# Tryptophan metabolism - Temperatibacter marinus
KEGG pathway tmk00380
Organism: Temperatibacter marinus (Prokaryotes > Bacteria > Alphaproteobacteria > Temperatibacter)
Genes are placed on KEGG's reference pathway by orthology. The organism may not use every step.
Class: Metabolism > Amino acid metabolism

Reactions
- L-Tryptophan => L-Formylkynurenine. L-Tryptophan + Oxygen <=> L-Formylkynurenine (R00678, EC 1.13.11.11). Catalysed by tryptophan 2,3-dioxygenase: kynA (QGN29_03550).
- L-Formylkynurenine => L-Kynurenine. L-Formylkynurenine + H2O <=> Formate + L-Kynurenine (R01959, EC 3.5.1.9). Catalysed by arylformamidase: kynB (QGN29_03545).
- 3-Hydroxy-L-kynurenine => 3-Hydroxyanthranilate. 3-Hydroxy-L-kynurenine + H2O <=> 3-Hydroxyanthranilate + L-Alanine (R02668, EC 3.7.1.3). Catalysed by kynureninase: kynU (QGN29_03540).
- 5-Hydroxy-L-tryptophan => Serotonin. 5-Hydroxy-L-tryptophan <=> Serotonin + CO2 (R02701, EC 4.1.1.28). Catalysed by aromatic-L-amino-acid/L-tryptophan decarboxylase: QGN29_06475.
- L-Tryptophan => Tryptamine. L-Tryptophan <=> Tryptamine + CO2 (R00685, EC 4.1.1.105, 4.1.1.28). Catalysed by aromatic-L-amino-acid/L-tryptophan decarboxylase: QGN29_06475.
- Indole-3-acetaldehyde => Indole-3-acetate. Indole-3-acetaldehyde + NAD+ + H2O <=> Indole-3-acetate + NADH + H+ (R02678, EC 1.2.1.3). Catalysed by aldehyde dehydrogenase (NAD+): QGN29_03480.
- (Indol-3-yl)acetamide => Indole-3-acetate. (Indol-3-yl)acetamide + H2O <=> Indole-3-acetate + Ammonia (R03096, EC 3.5.1.4). Catalysed by amidase: QGN29_06535.
- 3-Indoleacetonitrile => Indole-3-acetate. 3-Indoleacetonitrile + 2 H2O <=> Indole-3-acetate + Ammonia (R03093, EC 3.5.5.1). Catalysed by nitrilase: QGN29_14180.
- L-Formylkynurenine => Formylanthranilate. L-Formylkynurenine + H2O <=> Formylanthranilate + L-Alanine (R03936, EC 3.7.1.3). Catalysed by kynureninase: kynU.
- Formylanthranilate => Anthranilate. Formylanthranilate + H2O <=> Formate + Anthranilate (R00988, EC 3.5.1.9). Catalysed by arylformamidase: kynB.
- L-Kynurenine => Anthranilate. L-Kynurenine + H2O <=> Anthranilate + L-Alanine (R00987, EC 3.7.1.3). Catalysed by kynureninase: kynU.
- 2-Oxoadipate => Glutaryl-CoA. 2-Oxoadipate + CoA + NAD+ <=> Glutaryl-CoA + CO2 + NADH + H+ (R01933, EC 1.2.1.-). Catalysed by dihydrolipoyl dehydrogenase: lpdA (QGN29_08735), lpdA (QGN29_12310); 2-oxoglutarate dehydrogenase E2 component (dihydrolipoamide succinyltransferase): odhB (QGN29_08730).
- Glutaryl-CoA => Crotonoyl-CoA. Glutaryl-CoA + Electron-transferring flavoprotein <=> Crotonoyl-CoA + Reduced electron-transferring flavoprotein + CO2 (R02488, EC 1.3.8.6). Catalysed by glutaryl-CoA dehydrogenase: QGN29_01850.
- Crotonoyl-CoA => (S)-3-Hydroxybutanoyl-CoA. (S)-3-Hydroxybutanoyl-CoA <=> Crotonoyl-CoA + H2O (R03026, EC 4.2.1.17). Catalysed by enoyl-CoA hydratase: QGN29_05360; 3-hydroxyacyl-CoA dehydrogenase / enoyl-CoA hydratase / 3-hydroxybutyryl-CoA epimerase: QGN29_06100.
- (S)-3-Hydroxybutanoyl-CoA => Acetoacetyl-CoA. (S)-3-Hydroxybutanoyl-CoA + NAD+ <=> Acetoacetyl-CoA + NADH + H+ (R01975, EC 1.1.1.35). Catalysed by 3-hydroxyacyl-CoA dehydrogenase / enoyl-CoA hydratase / 3-hydroxybutyryl-CoA epimerase: QGN29_06100.
- Acetoacetyl-CoA => Acetyl-CoA. 2 Acetyl-CoA <=> CoA + Acetoacetyl-CoA (R00238, EC 2.3.1.9). Catalysed by acetyl-CoA C-acetyltransferase: QGN29_06105, QGN29_12185.
- 5-Hydroxy-N-formylkynurenine => 5-Hydroxykynurenine. 5-Hydroxy-N-formylkynurenine + H2O <=> 5-Hydroxykynurenine + Formate (R04911, EC 3.5.1.9). Catalysed by arylformamidase: kynB.
- 5-Hydroxykynurenine => 5-Hydroxykynurenamine. 5-Hydroxykynurenamine + CO2 <=> 5-Hydroxykynurenine (R04909, EC 4.1.1.28). Catalysed by aromatic-L-amino-acid/L-tryptophan decarboxylase: QGN29_06475.
- 5-Hydroxyindoleacetaldehyde => 5-Hydroxyindoleacetate. 5-Hydroxyindoleacetaldehyde + NAD+ + H2O <=> 5-Hydroxyindoleacetate + H+ + NADH (R04903, EC 1.2.1.3). Catalysed by aldehyde dehydrogenase (NAD+): QGN29_03480.
